MapMan bin: Photosynthesis > calvin cycle > ribulose-1,5-bisphosphat carboxylase/oxygenase (RuBisCo) activity > RuBisCo heterodimer
Species: Selaginella moellendorffii
Database: MapMan bin assignment (PLAZA 5.0)
Identifier: 1.2.1.1
Parent bin: Photosynthesis > calvin cycle > ribulose-1,5-bisphosphat carboxylase/oxygenase (RuBisCo) activity
Child terms with annotated genes: Photosynthesis > calvin cycle > ribulose-1,5-bisphosphat carboxylase/oxygenase (RuBisCo) activity > RuBisCo heterodimer > large subunit (1); Photosynthesis > calvin cycle > ribulose-1,5-bisphosphat carboxylase/oxygenase (RuBisCo) activity > RuBisCo heterodimer > small subunit (2)

Photosynthesis > calvin cycle > ribulose-1,5-bisphosphat carboxylase/oxygenase (RuBisCo) activity > RuBisCo heterodimer > large subunit (1):
- SMO086G0057

Photosynthesis > calvin cycle > ribulose-1,5-bisphosphat carboxylase/oxygenase (RuBisCo) activity > RuBisCo heterodimer > small subunit (2):
SMO111G0174, SMO232G0094
